Organism: Paracoccus salipaludis. Proteins placed by automatic annotation (unreviewed entries).

Member: tRNA (guanine(46)-N(7))-methyltransferase (EC 2.1.1.33). Genes: trmB (CK240_05540, A0A2A2GLU3)
  guanosine(46) in tRNA + S-adenosyl-L-methionine = N(7)-methylguanosine(46) in tRNA + S-adenosyl-L-homocysteine [RHEA:42708]

Pathway: N(7)-methylguanine-tRNA biosynthesis (trna modification) in Paracoccus salipaludis.
